Guanine degradation in Zymomonas mobilis subsp. mobilis ZM4 = ATCC 31821

Class: Purine metabolism. Proteins placed by automatic annotation (unreviewed entries).

Sub-pathway: xanthine from guanine
Step 1 of 1: guanine deaminase (EC 3.5.4.3). Genes: ZMO0939 (Q5NNZ7)
  guanine + H2O + H(+) = xanthine + NH4(+) [RHEA:14665]
